# Naphthalene degradation - Enterobacter quasiroggenkampii
KEGG pathway equ00626
Organism: Enterobacter quasiroggenkampii (Prokaryotes > Bacteria > Enterobacteria > Enterobacter)
Genes are placed on KEGG's reference pathway by orthology. The organism may not use every step.
Class: Metabolism > Xenobiotics biodegradation and metabolism

Reactions
1-Hydroxymethylnaphthalene => 1-Naphthaldehyde. 1-Hydroxymethylnaphthalene + NAD+ <=> 1-Naphthaldehyde + NADH + H+ (R06917, EC 1.1.1.1). Catalysed by S-(hydroxymethyl)glutathione dehydrogenase / alcohol dehydrogenase: OM418_10630; acetaldehyde dehydrogenase / alcohol dehydrogenase: adhE (OM418_12530); alcohol dehydrogenase, propanol-preferring: adhP (OM418_11505); alcohol dehydrogenase: fucO (OM418_21865).
(2-Naphthyl)methanol => 2-Naphthaldehyde. (2-Naphthyl)methanol + NAD+ <=> 2-Naphthaldehyde + NADH + H+ (R06927, EC 1.1.1.1). Catalysed by S-(hydroxymethyl)glutathione dehydrogenase / alcohol dehydrogenase: OM418_10630; acetaldehyde dehydrogenase / alcohol dehydrogenase: adhE; alcohol dehydrogenase, propanol-preferring: adhP; alcohol dehydrogenase: fucO.
